Coenzyme A biosynthesis in Oceanobacillus bengalensis

Class: Cofactor biosynthesis. Proteins placed by automatic annotation (unreviewed entries).

Sub-pathway: CoA from (R)-pantothenate
Step 1 of 5: pantothenate kinase (EC 2.7.1.33). Genes: coaX (D8M05_15140, A0A494YUH0)
  (R)-pantothenate + ATP = (R)-4'-phosphopantothenate + ADP + H(+) [RHEA:16373]
Step 3 of 5: phosphopantothenoylcysteine decarboxylase (EC 4.1.1.36); phosphopantothenate--cysteine ligase (CTP) (EC 6.3.2.5). Genes: coaBC (D8M05_07250, A0A494Z2N4)
  N-[(R)-4-phosphopantothenoyl]-L-cysteine + H(+) = (R)-4'-phosphopantetheine + CO2 [RHEA:16793]
  (R)-4'-phosphopantothenate + L-cysteine + CTP = N-[(R)-4-phosphopantothenoyl]-L-cysteine + CMP + diphosphate + H(+) [RHEA:19397]
Step 4 of 5: pantetheine-phosphate adenylyltransferase (EC 2.7.7.3). Genes: coaD (D8M05_07540, A0A494Z1G4)
  (R)-4'-phosphopantetheine + ATP + H(+) = 3'-dephospho-CoA + diphosphate [RHEA:19801]
Step 5 of 5: dephospho-CoA kinase (EC 2.7.1.24). Genes: coaE (D8M05_11615, A0A494YXK6)
  3'-dephospho-CoA + ATP = ADP + CoA + H(+) [RHEA:18245]
